Organism: Zea mays HP301
Source: MaizeGDB_E2P2_HP301 E2P2 pathway table (computationally predicted pathway/genome database)

Reactions in order:
1. 2-naphthol + UDP-α-D-glucose => 2-naphthol glucoside + UDP + H+ (EC 2.4.1.35)
   enzyme: phenol beta-glucosyltransferase, encoded by Zm00027ab208250
2. 2-naphthol glucoside + malonyl-CoA => 2-naphthol 6'-O-malonylglucoside + coenzyme A (EC 2.3.1)
   no enzyme is linked to this step in the database
3. 1-naphthol + UDP-α-D-glucose => 1-naphthol glucoside + UDP + H+ (EC 2.4.1.35)
   no enzyme is linked to this step in the database
4. 1-naphthol glucoside + malonyl-CoA => 1-naphthol 6'-O-malonylglucoside + coenzyme A (EC 2.3.1)
   no enzyme is linked to this step in the database
5. 4-methylumbelliferyl glucoside + malonyl-CoA => 4-methylumbelliferone 6'-O-malonylglucoside + coenzyme A (EC 2.3.1)
   no enzyme is linked to this step in the database

Genes (1): Zm00027ab208250

Pathway name: phenolic malonylglucosides biosynthesis

Identifier: PWY-6930
Pathway class: Aromatic Compound Biosynthesis; Metabolic Clusters
Evidence in the reference record: experimental
References: PMID 15860007, 20626660

Summary (from the reference record of this pathway):
General Background Plants must confront many different dangerous xenobiotic compounds in their environments. Often, plant enzymes modify these compounds to change their reactivity and/or subcellular localization in order to render them less toxic [PMID 20626660]. Glycosylation, glutathione conjugation, sulfonylation, and other modifications have been observed in many plant species and their role in detoxification has been compared to xenobiotic modifications that take place in the liver [PMID 7894495]. Sometimes, multiple modifications may be introduced sequentially, such as the glycosylation followed by malonylation depicted in this pathway [PMID 6303788, 1832837, 20626660, 11598135]. About This Pathway Naphthols are phenolic xenobiotic compounds that may be encountered in the soil by plants. Studies on tobacco cultured cells indicate that naphthols are harmful. Not surprisingly, tobacco, as well as several other plant species, including Arabidopsis thaliana, Medicago truncatula, and Oryza sativa (rice) modify naphthols forming compounds such as 2-naphthol 6'-O-malonylglucoside [PMID 15860007, 20626660]. In this pathway, glucosyl moieties are first introduced by glucosyltransferases. When plants are grown in liquid media, glucosylated naphthols are excreted into the solution by some plant species, including Arabidopsis and tobacco [PMID 20626660]. However, malonyltransferases, such as two enzymes identified in Arabidopsis (PMaT1 and PMaT2) and one in tobacco can further modify the glucosylated naphthols to produce malonylated glucosides. In contrast to the glucosides, these doubly modified compounds appear to be retained within plants, presumably within the vacuole [PMID 20626660]. The compounds present in this pathway represent a subset of the products that can be formed by PMaT1 and PMaT2 in vitro. Further work will be required to understand the biologically relevant substrates of these enzymes and to gain a better understanding of how both glycosylation and subsequent malonylation of compounds contribute to plant defense against both xenobiotics and endogenously produced harmful compounds [PMID 20626660].
